MapMan bin: Coenzyme metabolism > prenylquinone biosynthesis > solanesyl diphosphate synthase activities > trans-long-chain prenyl diphosphate synthase (PPPS)
Species: Avicennia marina
Database: MapMan bin assignment (PLAZA 5.0)
Identifier: 7.8.2.2
Parent bin: Coenzyme metabolism > prenylquinone biosynthesis > solanesyl diphosphate synthase activities

Genes assigned to this bin (2):
- MSTRG.16263
- MSTRG.7509
